L-cysteine biosynthesis in Hansschlegelia beijingensis

Class: Amino-acid biosynthesis. Proteins placed by automatic annotation (unreviewed entries).

Sub-pathway: L-cysteine from L-serine
Step 1 of 2: serine O-acetyltransferase (EC 2.3.1.30). Genes: GGR24_001078 (A0A7W6CWK5)
  L-serine + acetyl-CoA = O-acetyl-L-serine + CoA [RHEA:24560]
